L-methionine biosynthesis via de novo pathway in Solitalea canadensis DSM 3403

Class: Amino-acid biosynthesis. Proteins placed by automatic annotation (unreviewed entries).

Sub-pathway: L-homocysteine from O-succinyl-L-homoserine
Step 1 of 1. Genes: metZ (Solca_2285, H8KUG2)
  O-succinyl-L-homoserine + hydrogen sulfide = L-homocysteine + succinate [RHEA:27826]

Sub-pathway: L-homoserine from L-aspartate
Step 1 of 3: aspartate kinase (EC 2.7.2.4). Genes: Solca_1891 (H8KQT1), Solca_2028 (H8KW62)
  L-aspartate + ATP = 4-phospho-L-aspartate + ADP [RHEA:23776]
Step 1 of 3: aspartate kinase (EC 2.7.2.4); homoserine dehydrogenase (EC 1.1.1.3). Genes: Solca_4239 (H8KLS5)
  L-aspartate + ATP = 4-phospho-L-aspartate + ADP [RHEA:23776]
  L-homoserine + NAD(+) = L-aspartate 4-semialdehyde + NADH + H(+) [RHEA:15757]
  L-homoserine + NADP(+) = L-aspartate 4-semialdehyde + NADPH + H(+) [RHEA:15761]
Step 2 of 3: aspartate-semialdehyde dehydrogenase (EC 1.2.1.11). Genes: asd (Solca_4469, H8KNC6)
  L-aspartate 4-semialdehyde + phosphate + NADP(+) = 4-phospho-L-aspartate + NADPH + H(+) [RHEA:24284]

Sub-pathway: L-methionine from L-homocysteine (MetH route)
Step 1 of 1: methionine synthase (EC 2.1.1.13). Genes: Solca_3209 (H8KWP1)
  (6S)-5-methyl-5,6,7,8-tetrahydrofolate + L-homocysteine = (6S)-5,6,7,8-tetrahydrofolate + L-methionine [RHEA:11172]

Sub-pathway: O-acetyl-L-homoserine from L-homoserine
Step 1 of 1: homoserine O-acetyltransferase (EC 2.3.1.31). Genes: metXA (Solca_0376, H8KNZ4)
  L-homoserine + acetyl-CoA = O-acetyl-L-homoserine + CoA [RHEA:13701]

Not placed at a step:
Other members. Genes: Solca_2248 (H8KUC5)
